TRNA-queuosine biosynthesis in Acidithrix ferrooxidans

Class: tRNA modification. Proteins placed by automatic annotation (unreviewed entries).

Member: preQ1 synthase (EC 1.7.1.13). Genes: queF (AXFE_15640, A0A0D8HIH7)
  7-aminomethyl-7-carbaguanine + 2 NADP(+) = 7-cyano-7-carbaguanine + 2 NADPH + 3 H(+) [RHEA:13409]
Member: tRNA-guanosine(34) preQ1 transglycosylase (EC 2.4.2.29). Genes: tgt (AXFE_22960, A0A0D8HG02)
  7-aminomethyl-7-carbaguanine + guanosine(34) in tRNA = 7-aminomethyl-7-carbaguanosine(34) in tRNA + guanine [RHEA:24104]
Member: S-adenosylmethionine:tRNA ribosyltransferase-isomerase (EC 2.4.99.17). Genes: queA (AXFE_27580, A0A0D8HEW8)
  7-aminomethyl-7-carbaguanosine(34) in tRNA + S-adenosyl-L-methionine = epoxyqueuosine(34) in tRNA + adenine + L-methionine + 2 H(+) [RHEA:32155]
